Organism: Picea abies

Inferred computationally, by protein orthology, from the curated rice pathway; names of forms and residue numbers follow that pathway's proteins.

Steps in order:

Step 1: Allene-oxide cyclase
12,13(S)-epoxylinolenate => 12-oxo-cis-10,15-phytodienoate
Location: cytosol
Enzyme or catalyst: Homologues of allene oxide cyclase 4 (LOC_OS03G32314.1), allene-oxide cyclase activity (EC 5.3.99.6)
Where:
  12,13(S)-epoxylinolenate = (9Z,13S,15Z)-12,13-epoxyoctadeca-9,11,15-trienoic acid
  12-oxo-cis-10,15-phytodienoate = (15Z)-12-oxophyto-10,15-dienoic acid
  Homologues of allene oxide cyclase 4 (LOC_OS03G32314.1) = any of MA_56386g0010, MA_137604g0010
Next: step 2

Step 2: 12-oxophytodienoate reductase
NADPH + 12-oxo-cis-10,15-phytodienoate + H+ => NADP+ + 3-oxo-2-(cis-2'-pentenyl)-cyclopentane-1-octanoate
Location: cytosol
Enzyme or catalyst: Homologues of 12-oxophytodienoate reductase (LOC_OS08G35740.1), 12-oxophytodienoate reductase activity (EC 1.3.1.42)
Where:
  3-oxo-2-(cis-2'-pentenyl)-cyclopentane-1-octanoate = 8-[(1R,2R)-3-oxo-2-{(Z)-pent-2-en-1-yl}cyclopentyl]octanoic acid
  Homologues of 12-oxophytodienoate reductase (LOC_OS08G35740.1) = any of MA_566408g0010, MA_10429720g0010, MA_10427053g0010, MA_458810g0010

Step 3: a phosphatidylcholine+H2O->a 1-acyl-2-lyso-glycerophosphocholine+linolenate
PC + H2O => 1-acylglycerophosphocholine + ALA
Location: cytosol
Enzyme or catalyst: Homologues of phospholipase A2 (LOC_OS03G50030.1), A2-type glycerophospholipase activity (EC 3.1.1.4)
Where:
  PC = 1,2-diacyl-sn-glycero-3-phosphocholine
  ALA = alpha-linolenic acid
  Homologues of phospholipase A2 (LOC_OS03G50030.1) = any of MA_296438g0010, MA_580707g0010, MA_4342g0010, MA_169742g0010, MA_473890g0010, MA_61997g0010, MA_119055g0010, MA_10430301g0010, MA_10222942g0010
Next: step 4

Step 4: O2+linolenate->13-HPOT
ALA + O2 => 13-HPOT
Location: cytosol
Enzyme or catalyst: Linoleate 13S-lipoxygenase., linoleate 13S-lipoxygenase activity (EC 1.13.11.12)
Where:
  13-HPOT = (9Z,11E,13S,15Z)-13-hydroperoxyoctadeca-9,11,15-trienoic acid
  Linoleate 13S-lipoxygenase. = any of MA_10429541g0010, Homologues of lipoxygenase protein (LOC_OS04G37430.1), Homologues of lipozygenase protein (LOC_OS12G37350.1)
  Homologues of lipoxygenase protein (LOC_OS04G37430.1) = any of MA_200348g0010, MA_369143g0010, MA_10436181g0010, MA_7807819g0010, MA_8892417g0010, MA_557207g0010, MA_8879078g0010, MA_10435922g0020, MA_10436815g0020, MA_9296245g0010, MA_7373769g0010, MA_9863865g0010
  Homologues of lipozygenase protein (LOC_OS12G37350.1) = any of MA_11043g0030, MA_8597057g0010, MA_10430462g0010, MA_10436100g0020, MA_6186558g0010, MA_10426276g0010, MA_123947g0010, MA_10433257g0010, MA_711712g0010, MA_96367g0010, MA_5781354g0010, MA_10061796g0010

Participating genes (40): MA_10061796g0010, MA_10222942g0010, MA_10426276g0010, MA_10427053g0010, MA_10429541g0010, MA_10429720g0010, MA_10430301g0010, MA_10430462g0010, MA_10433257g0010, MA_10435922g0020, MA_10436100g0020, MA_10436181g0010, MA_10436815g0020, MA_11043g0030, MA_119055g0010, MA_123947g0010, MA_137604g0010, MA_169742g0010, MA_200348g0010, MA_296438g0010, MA_369143g0010, MA_4342g0010, MA_458810g0010, MA_473890g0010, MA_557207g0010, MA_56386g0010, MA_566408g0010, MA_5781354g0010, MA_580707g0010, MA_6186558g0010, MA_61997g0010, MA_711712g0010, MA_7373769g0010, MA_7807819g0010, MA_8597057g0010, MA_8879078g0010, MA_8892417g0010, MA_9296245g0010, MA_96367g0010, MA_9863865g0010

These steps make up the pathway: Jasmonic acid biosynthesis
Plant Reactome R-PAB-1119332; GO: jasmonic acid biosynthetic process (GO:0009695)

Parent pathway: Hormone signaling, transport, and metabolism